# Toll-like receptor signaling pathway - Indicator indicator (greater honeyguide)
KEGG pathway iin04620
Organism: Indicator indicator (greater honeyguide) (Eukaryotes > Animals > Birds > other Telluraves)
Genes are placed on KEGG's reference pathway by orthology. The organism may not use every step.
Only part of this genome's gene assignments is listed here.
Class: Organismal Systems > Immune system

Specific families of pattern recognition receptors are responsible for detecting microbial pathogens and generating innate immune responses. Toll-like receptors (TLRs) are membrane-bound receptors identified as homologs of Toll in Drosophila. Mammalian TLRs are expressed on innate immune cells, such as macrophages and dendritic cells, and respond to the membrane components of Gram-positive or Gram-negative bacteria. Pathogen recognition by TLRs provokes rapid activation of innate immunity by inducing production of proinflammatory cytokines and upregulation of costimulatory molecules. TLR signaling pathways are separated into two groups: a MyD88-dependent pathway that leads to the production of proinflammatory cytokines with quick activation of NF-{kappa}B and MAPK, and a MyD88-independent pathway associated with the induction of IFN-beta and IFN-inducible genes, and maturation of dendritic cells with slow activation of NF-{kappa}B and MAPK.

Interactions and regulation (reference wiring, genes placed by orthology)
128968727 [TLR1] binds TLR2/128968452 [TLR2].
TLR2/128968452 [TLR2] activates the complex of MYD88 + TOLLIP.
PIK3CB group (PIK3CB, PIK3CA, PIK3CD, PIK3R3, PIK3R2, PIK3R1) indirectly activates AKT3/AKT1.
AKT3/AKT1 indirectly activates NFKB1.
NFKB1 induces expression of 128980144 [IL1B], IL6, IL12B, 128976915 [CCL5] and 128977045 [CCL4].
MYD88 activates IRAK4.
IRAK4 activates TRAF6.
TRAF6 activates MAP3K7 and IRF5.
MAP3K7 activates IKBKB, MAP2K3 and MAP2K4 by phosphorylation.
IKBKB phosphorylates NFKBIA.
NFKBIA inhibits NFKB1.
MAP2K4 phosphorylates MAPK8/MAPK9/MAPK10.
MAPK8/MAPK9/MAPK10 phosphorylates FOS/JUN.
FOS/JUN induces expression of 128980144 [IL1B], IL6, IL12B, 128976915 [CCL5] and 128977045 [CCL4].
MAP2K3 phosphorylates MAPK14 group (MAPK14, MAPK13, MAPK12, MAPK11).
MAPK14 group activates FOS/JUN.
IRF5 induces expression of 128980144 [IL1B], IL6, IL12B and 128976915 [CCL5].
IRF5 is linked to 128977045 [CCL4] (relation type not given).
MYD88 activates TRAF6.
TAB1 binds TAB2 and MAP3K7.
The complex of IKBKB + CHUK activates NFKB1.
TRAF6 activates MAP3K7.
MAP2K1/MAP2K2 phosphorylates MAPK1.
MAPK1 activates FOS/JUN.
TLR7 binds MYD88.
TRAF3 activates TBK1.
IRAK4 binds TRAF6.
JAK1 activates STAT1.

Genes
PIK3CB (128970641): phosphatidylinositol-4,5-bisphosphate 3-kinase catalytic subunit alpha/beta/delta [K00922; EC 2.7.1.153]
PIK3CA (128970935): phosphatidylinositol-4,5-bisphosphate 3-kinase catalytic subunit alpha/beta/delta [K00922; EC 2.7.1.153]
PIK3CD (128977418): phosphatidylinositol-4,5-bisphosphate 3-kinase catalytic subunit alpha/beta/delta [K00922; EC 2.7.1.153]
NFKB1 (128968703): nuclear factor NF-kappa-B p105 subunit [K02580]
PIK3R3 (128969723): phosphoinositide-3-kinase regulatory subunit alpha/beta/delta [K02649]
PIK3R2 (128978213): phosphoinositide-3-kinase regulatory subunit alpha/beta/delta [K02649]
PIK3R1 (128979761): phosphoinositide-3-kinase regulatory subunit alpha/beta/delta [K02649]
TRAF3 (128981509): TNF receptor-associated factor 3 [K03174]
TRAF6 (128981536): TNF receptor-associated factor 6 [K03175; EC 2.3.2.27]
MAP2K1 (128972032): mitogen-activated protein kinase kinase 1 [K04368; EC 2.7.12.2]
MAP2K2 (128978293): mitogen-activated protein kinase kinase 2 [K04369; EC 2.7.12.2]
MAPK1 (128975794): mitogen-activated protein kinase 1/3 [K04371; EC 2.7.11.24]
FOS (128981387): proto-oncogene protein c-fos [K04379]
128967033: caspase 8 [K04398; EC 3.4.22.61]
TAB1 (128971028): TAK1-binding protein 1 [K04403]
TAB2 (128979968): TAK1-binding protein 2 [K04404]
MAP3K7 (128980677): mitogen-activated protein kinase kinase kinase 7 [K04427; EC 2.7.11.25]
MAP2K4 (128976460): mitogen-activated protein kinase kinase 4 [K04430; EC 2.7.12.2]
MAP2K3 (128974429): mitogen-activated protein kinase kinase 3 [K04432; EC 2.7.12.2]
MAPK8 (128968118): mitogen-activated protein kinase 8/9/10 (c-Jun N-terminal kinase) [K04440; EC 2.7.11.24]
MAPK9 (128973042): mitogen-activated protein kinase 8/9/10 (c-Jun N-terminal kinase) [K04440; EC 2.7.11.24]
MAPK10 (128975485): mitogen-activated protein kinase 8/9/10 (c-Jun N-terminal kinase) [K04440; EC 2.7.11.24]
MAPK14 (128978007): p38 MAP kinase [K04441; EC 2.7.11.24]
MAPK13 (128978008): p38 MAP kinase [K04441; EC 2.7.11.24]
MAPK12 (128980824): p38 MAP kinase [K04441; EC 2.7.11.24]
MAPK11 (128981209): p38 MAP kinase [K04441; EC 2.7.11.24]
JUN (128979983): transcription factor AP-1 [K04448]
AKT3 (128980721): RAC serine/threonine-protein kinase [K04456; EC 2.7.11.1]
AKT1 (128981823): RAC serine/threonine-protein kinase [K04456; EC 2.7.11.1]
CHUK (128980274): inhibitor of nuclear factor kappa-B kinase subunit alpha [K04467; EC 2.7.11.10]
128980144: interleukin 1 beta [K04519]
MYD88 (128973718): myeloid differentiation primary response protein MyD88 [K04729]
IRAK4 (128981154): interleukin-1 receptor-associated kinase 4 [K04733; EC 2.7.11.1]
NFKBIA (128981397): NF-kappa-B inhibitor alpha [K04734]
128968727: toll-like receptor 1 [K05398]
TLR3 (128968436): toll-like receptor 3 [K05401]
TOLLIP (128973837): toll-interacting protein [K05402]
TLR7 (128969710): toll-like receptor 7 [K05404]
IL6 (128969858): interleukin 6 [K05405]
TBK1 (128980944): TANK-binding kinase 1 [K05410; EC 2.7.11.10]
IL12B (128973094): interleukin 12B [K05425]
IKBKB (128978726): inhibitor of nuclear factor kappa-B kinase subunit beta [K07209; EC 2.7.11.10]
IRF5 (128981101): interferon regulatory factor 5 [K09446]
TLR2 (128968433): toll-like receptor 2 [K10159]
128968452: toll-like receptor 2 [K10159]
JAK1 (128969499): Janus kinase 1 [K11217; EC 2.7.10.2]
STAT1 (128967254): signal transducer and activator of transcription 1 [K11220]
128976915: C-C motif chemokine 5 [K12499]
128977045: C-C motif chemokine 4 [K12964]
